# Botryotinia fuckeliana (part 2 of 2)

Carbohydrate-active enzymes of this genome, by CAZy family (locus or protein name [GenBank protein]).
Taxonomy ID: 40559
Lineage: cellular organisms; Eukaryota; Opisthokonta; Fungi; Dikarya; Ascomycota; saccharomyceta; Pezizomycotina; leotiomyceta; sordariomyceta; Leotiomycetes; Helotiales; Sclerotiniaceae; Botryotinia
Glycoside Hydrolases (GH) in 250 proteins; GlycosylTransferases (GT) in 106 proteins; Polysaccharide Lyases (PL) in 9 proteins; Carbohydrate Esterases (CE) in 38 proteins; Carbohydrate-Binding Modules (CBM) in 47 proteins

GH78 (8): glycoside hydrolase family 78 protein (Bofut4_p026710.1) [CCD34287.1]; glycoside hydrolase family 78 protein (Bofut4_p054040.1) [CCD44503.1]; glycoside hydrolase family 78 protein (Bofut4_p070230.1) [CCD42947.1]; glycoside hydrolase family 78 protein (Bofut4_p078550.1) [CCD52340.1]; glycoside hydrolase family 78 protein (Bofut4_p079160.1) [CCD52401.1]; glycoside hydrolase family 78 protein (Bofut4_p088870.1) [CCD50488.1]; glycoside hydrolase family 78 protein (Bofut4_p146030.1) [CCD56434.1]; glycoside hydrolase family 78 protein, partial sequence (Bofut4_p158470.1) [CCD55451.1]
GH79 (2): glycoside hydrolase family 79 protein (Bofut4_p030010.1) [CCD49125.1]; glycoside hydrolase family 79 protein (Bofut4_p030130.1) [CCD49137.1]
GH81 (1): glycoside hydrolase family 81 protein (Bofut4_p019100.1) [CCD51604.1]
GH88 (1): glycoside hydrolase family 88 protein (Bofut4_p106480.1) [CCD48264.1]
GH92 (5): glycoside hydrolase family 92 protein (Bofut4_p021290.1) [CCD51823.1]; glycoside hydrolase family 92 protein (Bofut4_p031510.1) [CCD49275.1]; glycoside hydrolase family 92 protein (Bofut4_p047700.1) [CCD45752.1]; glycoside hydrolase family 92 protein (Bofut4_p116860.1) [CCD46136.1]; glycoside hydrolase family 92 protein (Bofut4_p138960.1) [CCD52972.1]
GH93 (1): glycoside hydrolase family 93 protein (Bofut4_p067660.1) [CCD43358.1]
GH95 (2): glycoside hydrolase family 95 protein (Bofut4_p074800.1) [CCD42397.1]; glycoside hydrolase family 95 protein (Bofut4_p156530.1) [CCD55257.1]
GH105 (1): glycoside hydrolase family 105 protein (Bofut4_p118760.1) [CCD46326.1]
GH114 (1): Bofut4_p045490.1 [CCD45531.1]
GH115 (1): glycoside hydrolase family 115 protein (Bofut4_p103410.1) [CCD34381.1]
GH125 (3): Bofut4_p048190.1 [CCD45801.1]; Bofut4_p111310.1 [CCD48118.1]; Bofut4_p133750.1 [CCD53821.1]
GH127 (1): BofuT4_P022310.1 [CCD50963.1]
GH128 (4): Bofut4_p001890.1 [CCD52742.1]; Bofut4_p014290.1 [CCD42301.1]; Bofut4_p107470.1 [CCD48363.1]; Bofut4_p109890.1 [CCD48605.1]
GHnc (8): Bofut4_p014040.1 [CCD42276.1]; Bofut4_p053970.1 [CCD44496.1]; Bofut4_p105920.1 [CCD48934.1]; Bofut4_p111740.1 [CCD48161.1]; Bofut4_p115530.1 [CCD46847.1]; Bofut4_p129860.1 [CCD54286.1]; Bofut4_p142980.1 [CCD57036.1]; Bofut4_p156750.1 [CCD55279.1]
GT1 (13): Bofut4_p078890.1 [CCD52374.1]; glycosyltransferase family 1 protein (Bofut4_p007720.1) (fragment) [CCD45055.1]; glycosyltransferase family 1 protein (Bofut4_p010300.1) [CCD43782.1]; glycosyltransferase family 1 protein (Bofut4_p023790.1) [CCD50570.1]; glycosyltransferase family 1 protein (Bofut4_p031690.1) [CCD49293.1]; glycosyltransferase family 1 protein (Bofut4_p054030.1) [CCD44502.1]; glycosyltransferase family 1 protein (Bofut4_p064180.1) [CCD33816.1]; glycosyltransferase family 1 protein (Bofut4_p070380.1) [CCD42962.1]; glycosyltransferase family 1 protein (Bofut4_p101770.1) [CCD34578.1]; glycosyltransferase family 1 protein (Bofut4_p138060.1) [CCD52882.1]; glycosyltransferase family 1 protein (Bofut4_p144910.1) (fragment) [CCD56683.1]; glycosyltransferase family 1 protein, partial sequence (Bofut4_p024410.1) (fragment) [CCD50632.1]; glycosyltransferase family 1 protein, partial sequence (Bofut4_p024420.1) (fragment) [CCD50633.1]
GT2 (12): BcCHSII, class II chitin synthase (Bofut4_p133360.1) [CCD53782.1]; BcCHSIII, class III chitin synthase (Bofut4_p143620.1) [CCD56554.1]; BcCHSVII, class VII chitin synthase (Bofut4_p116630.1) [CCD46113.1]; chIIIb, class III chitin synthase (Bofut4_p160830.1) [CCD54794.1]; glycosyltransferase family 2 protein (Bofut4_p008230.1) [CCD45106.1]; glycosyltransferase family 2 protein (Bofut4_p021150.1) [CCD51809.1]; glycosyltransferase family 2 protein (Bofut4_p036490.1) [CCD47669.1]; glycosyltransferase family 2 protein (Bofut4_p040370.1) [CCD46426.1]; glycosyltransferase family 2 protein (Bofut4_p105930.1) [CCD48935.1]; glycosyltransferase family 2 protein (Bofut4_p105980.1) [CCD48940.1]; glycosyltransferase family 2 protein (Bofut4_p111730.1) [CCD48160.1]; glycosyltransferase family 2 protein (Bofut4_p154200.1) [CCD55608.1]
GT3 (1): glycosyltransferase family 3 protein (Bofut4_p005100.1) [CCD47351.1]
GT4 (5): glycosyltransferase family 4 protein (Bofut4_p009350.1) [CCD45218.1]; glycosyltransferase family 4 protein (Bofut4_p012260.1) [CCD43550.1]; glycosyltransferase family 4 protein (Bofut4_p039160.1) [CCD47014.1]; glycosyltransferase family 4 protein (Bofut4_p045460.1) [CCD45528.1]; glycosyltransferase family 4 protein (Bofut4_p133010.1) [CCD53747.1]
GT8 (7): Bofut4_p065980.1 [CCD43411.1]; glycosyltransferase family 8 protein (Bofut4_p016450.1) [CCD51339.1]; glycosyltransferase family 8 protein (Bofut4_p041780.1) [CCD46567.1]; glycosyltransferase family 8 protein (Bofut4_p059240.1) [CCD44344.1]; glycosyltransferase family 8 protein (Bofut4_p103570.1) [CCD34263.1]; glycosyltransferase family 8 protein (Bofut4_p107190.1) [CCD48335.1]; glycosyltransferase family 8 protein (Bofut4_p128880.1) (fragment) [CCD54188.1]
GT15 (4): glycosyltransferase family 15 protein (Bofut4_p075650.1) [CCD42482.1]; glycosyltransferase family 15 protein (Bofut4_p120590.1) [CCD45353.1]; glycosyltransferase family 15 protein (Bofut4_p120960.1) [CCD53077.1]; glycosyltransferase family 15 protein (Bofut4_p142110.1) [CCD56949.1]
GT17 (2): glycosyltransferase family 17 protein (Bofut4_p030230.1) [CCD49147.1]; glycosyltransferase family 17 protein (Bofut4_p122290.1) [CCD53210.1]
GT20 (3): glycosyltransferase family 20 protein (Bofut4_p013840.1) [CCD42256.1]; glycosyltransferase family 20 protein (Bofut4_p116080.1) [CCD46058.1]; TPS1, glycosyltransferase family 20 protein (Bofut4_p067600.1) [CCD43352.1]
GT21 (1): glycosyltransferase family 21 protein (Bofut4_p107400.1) [CCD48356.1]
GT22 (4): glycosyltransferase family 22 protein (Bofut4_p062210.1) [CCD44011.1]; glycosyltransferase family 22 protein (Bofut4_p073100.1) [CCD42698.1]; glycosyltransferase family 22 protein (Bofut4_p122780.1) [CCD53259.1]; glycosyltransferase family 22 protein (Bofut4_p137890.1) [CCD52865.1]
GT24 (1): glycosyltransferase family 24 protein (Bofut4_p102810.1) [CCD34486.1]
GT25 (2): glycosyltransferase family 25 protein (Bofut4_p024640.1) [CCD50655.1]; glycosyltransferase family 25 protein (Bofut4_p038610.1) [CCD46959.1]
GT31 (6): glycosyltransferase family 31 protein (Bofut4_p009230.1) [CCD45206.1]; glycosyltransferase family 31 protein (Bofut4_p047590.1) [CCD45741.1]; glycosyltransferase family 31 protein (Bofut4_p069120.1) [CCD43072.1]; glycosyltransferase family 31 protein (Bofut4_p149210.1) [CCD56311.1]; glycosyltransferase family 31 protein, partial sequence (Bofut4_p040350.1) [CCD46424.1]; glycosyltransferase family 31 protein, partial sequence (Bofut4_p040360.1) [CCD46425.1]
GT32 (6): glycosyltransferase family 32 protein (Bofut4_p004000.1) [CCD47241.1]; glycosyltransferase family 32 protein (Bofut4_p020450.1) (fragment) [CCD51739.1]; glycosyltransferase family 32 protein (Bofut4_p084380.1) [CCD51914.1]; glycosyltransferase family 32 protein (Bofut4_p086150.1) [CCD34911.1]; glycosyltransferase family 32 protein (Bofut4_p113750.1) [CCD47871.1]; glycosyltransferase family 32 protein (Bofut4_p155030.1) [CCD55512.1]
GT34 (1): glycosyltransferase family 34 protein (Bofut4_p122190.1) [CCD53200.1]
GT35 (1): glycosyltransferase family 35 protein (Bofut4_p003140.1) [CCD47155.1]
GT39 (3): glycosyltransferase family 39 protein (Bofut4_p003410.1) [CCD47182.1]; glycosyltransferase family 39 protein (Bofut4_p109250.1) [CCD48541.1]; glycosyltransferase family 39 protein (Bofut4_p160540.1) [CCD54765.1]
GT41 (1): glycosyltransferase family 41 protein (Bofut4_p022680.1) [CCD51000.1]
GT48 (2): glycosyltransferase family 48 protein, partial sequence (Bofut4_p102470.1) (fragment) [CCD34546.1]; glycosyltransferase family 48 protein, partial sequence (Bofut4_p102480.1) (fragment) [CCD34547.1]
GT50 (1): glycosyltransferase family 50 protein (Bofut4_p049650.1) [CCD45947.1]
GT57 (2): glycosyltransferase family 57 protein (Bofut4_p005810.1) [CCD47422.1]; glycosyltransferase family 57 protein (Bofut4_p127060.1) [CCD54658.1]
GT58 (1): glycosyltransferase family 58 protein (Bofut4_p001860.1) [CCD52739.1]
GT62 (3): glycosyltransferase family 62 protein (Bofut4_p082260.1) [CCD52067.1]; glycosyltransferase family 62 protein (Bofut4_p110910.1) [CCD48078.1]; glycosyltransferase family 62 protein (Bofut4_p115500.1) [CCD46844.1]
GT66 (1): glycosyltransferase family 66 protein (Bofut4_p109640.1) [CCD48580.1]
GT69 (3): glycosyltransferase family 69 protein (Bofut4_p034660.1) (fragment) [CCD48824.1]; glycosyltransferase family 69 protein (Bofut4_p041770.1) [CCD46566.1]; glycosyltransferase family 69 protein (Bofut4_p119110.1) (fragment) [CCD46361.1]
GT71 (5): glycosyltransferase family 71 protein (Bofut4_p006730.1) [CCD47514.1]; glycosyltransferase family 71 protein (Bofut4_p031920.1) [CCD49316.1]; glycosyltransferase family 71 protein (Bofut4_p035360.1) [CCD48243.1]; glycosyltransferase family 71 protein (Bofut4_p068140.1) [CCD33668.1]; glycosyltransferase family 71 protein (Bofut4_p141750.1) [CCD56913.1]
GT76 (2): glycosyltransferase family 76 protein, partial sequence (Bofut4_p017130.1) (fragment) [CCD51407.1]; glycosyltransferase family 76 protein, partial sequence (Bofut4_p017140.1) (fragment) [CCD51408.1]
GT90 (3): glycosyltransferase family 90 protein (Bofut4_p010900.1) [CCD43842.1]; glycosyltransferase family 90 protein (Bofut4_p016120.1) [CCD51306.1]; glycosyltransferase family 90 protein (Bofut4_p073590.1) [CCD42747.1]
GTnc (9): Bofut4_p064030.1 [CCD33801.1]; Bofut4_p113930.1 [CCD47889.1]; Bofut4_p127760.1 [CCD54076.1]; Bofut4_p131430.1 (fragment) [CCD53963.1]; Bofut4_p133550.1 (fragment) [CCD53801.1]; BofuT4_P133560.1 (fragment) [CCD53802.1]; Bofut4_p139970.1 (fragment) [CCD56735.1]; Bofut4_p159020.1 [CCD55081.1]; Bofut4_p160060.1 [CCD55185.1]
PL1 (6): polysaccharide lyase family 1 protein (Bofut4_p012320.1) [CCD43556.1]; polysaccharide lyase family 1 protein (Bofut4_p015800.1) [CCD51274.1]; Polysaccharide Lyase family 1 protein (Bofut4_p018220.1) [CCD51516.1]; Polysaccharide Lyase family 1 protein (Bofut4_p032630.1) [CCD48853.1]; Polysaccharide Lyase family 1 protein (Bofut4_p059350.1) [CCD44355.1]; polysaccharide lyase family 1 protein (Bofut4_p084040.1) [CCD51880.1]
PL3 (2): Polysaccharide Lyase family 3 protein (Bofut4_p085130.1) [CCD51151.1]; Polysaccharide Lyase family 3 protein (Bofut4_p086630.1) [CCD50884.1]
PL7 (1): Polysaccharide Lyase family 7 protein (Bofut4_p122570.1) [CCD53238.1]
CE1+CBM1 (1): carbohydrate esterase family 1 protein (Bofut4_p006820.1) [CCD47523.1]
CE1 (1): carbohydrate esterase family 1 protein (Bofut4_p141050.1) [CCD56843.1]
CE3 (1): carbohydrate esterase family 3 protein (Bofut4_p159830.1) [CCD55162.1]
CE4 (2): carbohydrate esterase family 4 protein (Bofut4_p050320.1) [CCD46014.1]; carbohydrate esterase family 4 protein (Bofut4_p101030.1) [CCD34699.1]
CE5 (10): Bofut4_p061270.1 [CCD43917.1]; carbohydrate esterase family 5 protein (Bofut4_p014350.1) [CCD42307.1]; carbohydrate esterase family 5 protein (Bofut4_p043780.1) [CCD33982.1]; carbohydrate esterase family 5 protein (Bofut4_p062500.1) [CCD33852.1]; carbohydrate esterase family 5 protein (Bofut4_p069920.1) [CCD43152.1]; carbohydrate esterase family 5 protein (Bofut4_p070900.1) [CCD43014.1]; carbohydrate esterase family 5 protein (Bofut4_p116560.1) [CCD46106.1]; carbohydrate esterase family 5 protein (Bofut4_p140330.1) [CCD56771.1]; carbohydrate esterase family 5 protein (Bofut4_p156900.1) [CCD55294.1]; cutA, cutinase A (Bofut4_p003950.1) [CCD47236.1]
CE5+CBM1 (1): carbohydrate esterase family 5 protein (Bofut4_p023980.1) [CCD50589.1]
CE8 (5): BcPME1, pectin methyl esterase 1 (Bofut4_p131540.1) [CCD53974.1]; BcPME2, pectin methylesterase (Bofut4_p021040.1) [CCD51798.1]; carbohydrate esterase family 8 protein (Bofut4_p019290.1) [CCD51623.1]; carbohydrate esterase family 8 protein (Bofut4_p026900.1) [CCD34306.1]; carbohydrate esterase family 8 protein (Bofut4_p089390.1) [CCD50540.1]
CE9 (2): carbohydrate esterase family 9 protein (Bofut4_p064630.1) [CCD43621.1]; carbohydrate esterase family 9 protein (Bofut4_p068670.1) [CCD43027.1]
CE12 (3): carbohydrate esterase family 12 protein (Bofut4_p102210.1) [CCD34520.1]; carbohydrate esterase family 12 protein (Bofut4_p103120.1) [CCD34352.1]; carbohydrate esterase family 12 protein, partial sequence (Bofut4_p047030.1) (fragment) [CCD45685.1]
CE16 (5): Bofut4_p098810.1 (fragment) [CCD34822.1]; carbohydrate esterase family 16 protein (Bofut4_p010370.1) [CCD43789.1]; carbohydrate esterase family 16 protein (Bofut4_p111880.1) [CCD48175.1]; carbohydrate esterase family 16 protein (Bofut4_p119480.1) [CCD46398.1]; carbohydrate esterase family 16 protein (Bofut4_p143540.1) [CCD57092.1]
CEnc (3): Bofut4_p056080.1 [CCD44707.1]; Bofut4_p090420.1 [CCD50355.1]; carbohydrate esterase family 1 protein (Bofut4_p128800.1) [CCD54180.1]
CBM1+CE16 (1): carbohydrate esterase family 16 protein (Bofut4_p144440.1) [CCD56636.1]
CBM1 (1): carbohydrate-Binding Module family 1 protein (Bofut4_p122770.1) [CCD53258.1]
CBM1+GH10 (1): glycoside hydrolase family 10 protein (Bofut4_p021460.1) [CCD51840.1]
CBM1+GH5 (3): glycoside hydrolase family 5 protein (Bofut4_p059260.1) [CCD44346.1]; glycoside hydrolase family 5 protein (Bofut4_p061530.1) [CCD43943.1]; glycoside hydrolase family 5 protein (Bofut4_p114590.1) [CCD46753.1]
CBM1+GH6 (1): glycoside hydrolase family 6 protein (Bofut4_p059250.1) [CCD44345.1]
CBM18+CBM18+CBM18+CE4 (2): carbohydrate esterase family 4 protein (Bofut4_p018380.1) [CCD51532.1]; carbohydrate esterase family 4 protein (Bofut4_p079220.1) [CCD52127.1]
CBM18+CE4+CBM18+CBM18 (1): carbohydrate esterase family 4 protein (Bofut4_p051770.1) [CCD44828.1]
CBM18+CBM18+CBM18 (1): carbohydrate-Binding Module family 18 protein (Bofut4_p029600.1) [CCD49084.1]
CBM18 (1): carbohydrate-Binding Module family 18 protein (Bofut4_p135520.1) [CCD53507.1]
CBM18+GH16 (1): glycoside hydrolase family 16 protein (Bofut4_p039380.1) [CCD47036.1]
CBM18+GH18 (1): glycoside hydrolase family 18 protein (Bofut4_p021880.1) [CCD34952.1]
CBM20 (1): carbohydrate-Binding Module family 20 protein (Bofut4_p141390.1) [CCD56877.1]
CBM21 (1): carbohydrate-Binding Module family 21 protein (Bofut4_p156670.1) [CCD55271.1]
CBM32 (2): carbohydrate-Binding Module family 32 protein (Bofut4_p056620.1) [CCD44761.1]; carbohydrate-Binding Module family 32 protein (Bofut4_p062560.1) [CCD33858.1]
CBM35+GH26 (1): glycoside hydrolase family 26 protein (Bofut4_p092060.1) [CCD50247.1]
CBM48 (2): carbohydrate-Binding Module family 48 protein (Bofut4_p017750.1) [CCD51469.1]; carbohydrate-Binding Module family 48 protein (Bofut4_p115920.1) [CCD46886.1]
CBM48+GH13 (1): glycoside hydrolase family 13 protein (Bofut4_p005380.1) [CCD47379.1]
CBM50 (1): carbohydrate-Binding Module family 50 protein (Bofut4_p132750.1) [CCD53721.1]
CBM63 (1): protein related to plant expansins (Bofut4_p160720.1) [CCD54783.1]